ABC transporters - Niveispirillum cyanobacteriorum
KEGG pathway ncb02010
Organism: Niveispirillum cyanobacteriorum (Prokaryotes > Bacteria > Alphaproteobacteria > Niveispirillum)
Projected from a reference pathway through KEGG orthologs, so not all of it need apply to this organism.
Class: Environmental Information Processing > Membrane transport

The ATP-binding cassette (ABC) transporters form one of the largest known protein families, and are widespread in bacteria, archaea, and eukaryotes. They couple ATP hydrolysis to active transport of a wide variety of substrates such as ions, sugars, lipids, sterols, peptides, proteins, and drugs. The structure of a prokaryotic ABC transporter usually consists of three components; typically two integral membrane proteins each having six transmembrane segments, two peripheral proteins that bind and hydrolyze ATP, and a periplasmic (or lipoprotein) substrate-binding protein. Many of the genes for the three components form operons as in fact observed in many bacterial and archaeal genomes. On the other hand, in a typical eukaryotic ABC transporter, the membrane spanning protein and the ATP-binding protein are fused, forming a multi-domain protein with the membrane-spanning domain (MSD) and the nucleotide-binding domain (NBD).

## Interactions and regulation (reference wiring, genes placed by orthology)
- Key: -> activation, -| inhibition, => induced expression, =| repressed expression, --- binding, -+- dissociation, ..> indirect effect, -/- lost interaction, ... state change.
- Sulfate/Thiosulfate is linked to the complex of C0V82_13505 [cysA] + cysW + cysT (relation type not given)
- Orthophosphate is linked to the complex of C0V82_08260 [pstB] + pstA + pstC + C0V82_08275 [pstS]/C0V82_20640 [pstS] (relation type not given)
- Nitrate/Nitrite/Cyanate is linked to the complex of C0V82_22650 [nrtC] + ntrB + C0V82_22660 [nrtA] (relation type not given)
- Lipopolysaccharide is linked to the complex of C0V82_26375 [wzt] + C0V82_26380 [wzm] (relation type not given)
- Alkanesulfonate is linked to the complex of C0V82_04800 [ssuB]/C0V82_20045 [ssuB] + C0V82_04795 [ssuC]/C0V82_20050 [ssuC]/C0V82_20055 [ssuC] + C0V82_04790 [ssuA]/C0V82_20035 [ssuA] (relation type not given)
- 4-Amino-5-hydroxymethyl-2-methylpyrimidine/N-Formyl-4-amino-5-aminomethyl-2-methylpyrimidine is linked to the complex of C0V82_03760 [thiZ] + C0V82_03755 [thiX] + C0V82_03750 [thiY] (relation type not given)
- Octopine/Nopaline is linked to the complex of C0V82_10375 [occP] + C0V82_10395 [occQ] + C0V82_10400 [occM] + C0V82_10380 [occT] (relation type not given)
- Fe3+ is linked to the complex of C0V82_03970 [afuC]/C0V82_17880 [afuC] + C0V82_11290 [afuB]/C0V82_17885 [afuB] + C0V82_09685 [afuA]/C0V82_17890 [afuA] (relation type not given)
- Molybdate is linked to the complex of C0V82_15420 [modC] + C0V82_15425 [modB] + C0V82_15430 [modA] (relation type not given)
- L-Amino acid is linked to the complex of glnQ/C0V82_14050 [aapP] + C0V82_09220 [aapM]/C0V82_14045 [aapM] + C0V82_09225 [aapQ]/C0V82_14040 [aapQ] + C0V82_09230 [aapJ]/C0V82_14035 [aapJ] (relation type not given)
- Lipoprotein is linked to the complex of C0V82_00955 [lolD] + C0V82_00945 [lolC_E_F]/C0V82_00950 [lolC_E_F] (relation type not given)
- Putrescine is linked to the complex of C0V82_05725 [potI] + C0V82_05735 [potG] + C0V82_05755 [potF] + C0V82_05730 [potH] (relation type not given)
- L-Arginine/L-Ornithine is linked to the complex of C0V82_09735 [aotP] + C0V82_09750 [aotQ] + C0V82_09745 [aotM] + C0V82_09755 [aotJ] (relation type not given)
- Lipopolysaccharide is linked to the complex of lptB + lptG + lptF/C0V82_06265 [lptF] (relation type not given)
- Heme is linked to the complex of C0V82_09525 [ccmA] + ccmB + C0V82_12295 [ccmC] (relation type not given)
- Maltose/Maltodextrin is linked to C0V82_24010 [malK]/C0V82_07385 [msmX] (relation type not given)
- Galactose oligosaccharide/Cyclomaltodextrin/Maltodextrin is linked to C0V82_24010 [malK]/C0V82_07385 [msmX] (relation type not given)
- L-Valine/L-Leucine/L-Isoleucine is linked to the complex of C0V82_08920 [livF] + C0V82_08915 [livG] + C0V82_08910 [livM] + C0V82_08905 [livH] + C0V82_04310 [livK] (relation type not given)
- Melibiose/Raffinose/Isomaltotriose is linked to C0V82_07385 [msmX] (relation type not given)
- Mannitol/D-Sorbitol is linked to C0V82_24010 [malK]/C0V82_07385 [msmX] (relation type not given)
- D-Methionine is linked to the complex of C0V82_24395 [metI] + C0V82_24400 [metQ] (relation type not given)
- Urea is linked to the complex of urtE + urtD + urtC + urtB + urtA (relation type not given)
- Sucrose/Maltose/alpha,alpha-Trehalose is linked to C0V82_07385 [msmX] (relation type not given)
- Pectate/D-Galacturonate is linked to the complex of C0V82_24000 [togN] + C0V82_24005 [togM] + C0V82_24435 [togB] (relation type not given)
- Oligopeptide is linked to the complex of C0V82_09345 [oppF] + oppD + C0V82_09335 [oppC] + C0V82_09320 [oppB] + C0V82_00135 [oppA] group (C0V82_00135 [oppA], C0V82_09060 [oppA], C0V82_09590 [oppA], C0V82_09595 [oppA], C0V82_14545 [oppA], C0V82_14550 [oppA], C0V82_14555 [oppA], C0V82_17065 [oppA], C0V82_25920 [oppA]) (relation type not given)
- Dipeptide/Heme/5-Aminolevulinate is linked to the complex of C0V82_08560 [dppF] + dppD + C0V82_08570 [dppC] + C0V82_08575 [dppB] + C0V82_08580 [dppA]/C0V82_21785 [dppA] (relation type not given)
- alpha,alpha-Trehalose/Maltose is linked to C0V82_24010 [malK] (relation type not given)
- Cellobiose is linked to C0V82_07385 [msmX] (relation type not given)
- alpha-1,5-L-Arabinobiose/alpha-1,5-L-Arabinotriose/alpha-1,5-L-Arabinotetraose is linked to C0V82_07385 [msmX] (relation type not given)
- Chitobiose is linked to C0V82_07385 [msmX] (relation type not given)
- Phospholipid is linked to the complex of C0V82_06865 [mlaF]/C0V82_19095 [mlaF] + C0V82_06860 [mlaE] + C0V82_00520 [mlaC] + mlaD/C0V82_19100 [mlaD] (relation type not given)
- D-Glucose/D-Mannose is linked to the complex of C0V82_07385 [msmX] + C0V82_07380 [gtsC] + C0V82_07375 [gtsB] + C0V82_07370 [gtsA] (relation type not given)
- Adenosine/Inosine/Uridine is linked to the complex of C0V82_04485 [bmpA]/C0V82_21535 [bmpA] + C0V82_21550 [nupC] + C0V82_21540 [nupA] + C0V82_21545 [nupB] (relation type not given)
- Zinc cation is linked to the complex of C0V82_09565 [znuC] + C0V82_09560 [znuB] + C0V82_09570 [znuA] (relation type not given)
- Zinc cation/Manganese/Fe2+ is linked to the complex of C0V82_07710 [troB] + C0V82_07720 [troD] + C0V82_07715 [troC] + C0V82_07705 [troA] (relation type not given)
- D-Galactofuranose is linked to the complex of C0V82_22790 [ytfQ] + C0V82_22785 [ytfR] + C0V82_22775 [ytfT]/C0V82_22780 [ytfT] (relation type not given)

## Genes
- C0V82_13490: sulfate transporter subunit [K23163]
- cysT (C0V82_13495): sulfate ABC transporter permease subunit CysT [K02046]
- cysW (C0V82_13500): sulfate ABC transporter permease subunit CysW [K02047]
- C0V82_13505: sulfate ABC transporter ATP-binding protein [K02045; EC 7.3.2.3]
- C0V82_22660: bicarbonate-binding protein [K15576]
- ntrB (C0V82_22655): nitrate ABC transporter, permease protein [K15577]
- C0V82_22650: nitrate ABC transporter ATP-binding protein [K15578; EC 7.3.2.4]
- C0V82_04790: nitrate ABC transporter substrate-binding protein [K15553]
- C0V82_20035: nitrate ABC transporter substrate-binding protein [K15553]
- C0V82_04795: nitrate ABC transporter permease [K15554]
- C0V82_20050: ABC transporter permease [K15554]
- C0V82_20055: ABC transporter permease [K15554]
- C0V82_04800: ABC transporter [K15555; EC 7.6.2.14]
- C0V82_20045: sulfonate ABC transporter ATP-binding protein [K15555; EC 7.6.2.14]
- C0V82_03750: ABC transporter ATP-binding protein [K15598]
- C0V82_03755: ABC transporter permease [K15599]
- C0V82_03760: ABC transporter ATP-binding protein [K15600]
- C0V82_15430: molybdate ABC transporter substrate-binding protein [K02020]
- C0V82_15425: molybdate ABC transporter permease subunit [K02018]
- C0V82_15420: hypothetical protein [K02017; EC 7.3.2.5]
- C0V82_09685: Fe(3+) ABC transporter substrate-binding protein [K02012]
- C0V82_17890: ABC transporter substrate-binding protein [K02012]
- C0V82_11290: iron ABC transporter permease [K02011]
- C0V82_17885: iron ABC transporter permease [K02011]
- C0V82_03970: ABC transporter ATP-binding protein [K02010; EC 7.2.2.7]
- C0V82_17880: ABC transporter ATP-binding protein [K02010; EC 7.2.2.7]
- C0V82_05755: spermidine/putrescine ABC transporter substrate-binding protein PotF [K11073]
- C0V82_05725: putrescine ABC transporter permease PotI [K11074]
- C0V82_05730: putrescine ABC transporter permease PotH [K11075]
- C0V82_05735: polyamine ABC transporter ATP-binding protein [K11076; EC 7.6.2.16]
- C0V82_24010: hypothetical protein [K10111; EC 7.5.2.-]
- C0V82_07385: sugar ABC transporter [K10112; EC 7.5.2.-]
- C0V82_24435: sugar ABC transporter substrate-binding protein [K10192]
- C0V82_24005: sugar ABC transporter permease [K10193]
- C0V82_24000: sugar ABC transporter permease [K10194]
- C0V82_00520: toluene tolerance protein [K07323]
- mlaD (C0V82_05900): outer membrane lipid asymmetry maintenance protein MlaD [K02067]
- C0V82_19100: MCE family protein [K02067]
- C0V82_06860: ABC transporter permease [K02066]
- C0V82_06865: ABC transporter ATP-binding protein [K02065]
- C0V82_19095: ABC transporter ATP-binding protein [K02065]
- C0V82_04485: BMP family ABC transporter substrate-binding protein [K07335]
- C0V82_21535: BMP family ABC transporter substrate-binding protein [K07335]
- C0V82_21545: sugar ABC transporter permease [K23535]
- C0V82_21550: sugar ABC transporter permease [K23536]
- C0V82_21540: heme ABC transporter ATP-binding protein [K23537]
- C0V82_07370: carbohydrate ABC transporter substrate-binding protein [K17315]
- C0V82_07375: sugar ABC transporter permease [K17316]
- C0V82_07380: sugar ABC transporter permease [K17317]
- C0V82_22790: sugar ABC transporter substrate-binding protein [K23508]
- C0V82_22775: sugar ABC transporter permease YjfF [K23509]
- C0V82_22780: sugar ABC transporter permease [K23509]
- C0V82_22785: sugar ABC transporter ATP-binding protein [K10820; EC 7.5.2.9]
- C0V82_08275: phosphate ABC transporter substrate-binding protein [K02040]
- C0V82_20640: phosphate ABC transporter substrate-binding protein [K02040]
- pstC (C0V82_08270): phosphate ABC transporter permease subunit PstC [K02037]
- pstA (C0V82_08265): phosphate ABC transporter, permease protein PstA [K02038]
- C0V82_08260: phosphate ABC transporter ATP-binding protein [K02036; EC 7.3.2.1]
- C0V82_10380: hypothetical protein [K10018]
- C0V82_10400: ABC transporter permease [K10019]
- C0V82_10395: ABC transporter permease [K10020]
- C0V82_10375: histidine/lysine/arginine/ornithine ABC transporter ATP-binding protein [K10021; EC 7.4.2.1]
- C0V82_09230: amino acid ABC transporter substrate-binding protein [K09969]
- C0V82_14035: amino acid ABC transporter substrate-binding protein [K09969]
- C0V82_09225: amino acid ABC transporter permease [K09970]
- C0V82_14040: amino acid ABC transporter permease [K09970]
- C0V82_09220: amino acid ABC transporter permease [K09971]
- C0V82_14045: amino acid ABC transporter permease [K09971]
- glnQ (C0V82_09215): glutamine ABC transporter ATP-binding protein [K09972; EC 7.4.2.1]
- C0V82_14050: ABC transporter ATP-binding protein [K09972; EC 7.4.2.1]
- C0V82_09755: ABC transporter substrate-binding protein [K10022]
- C0V82_09745: amino acid ABC transporter permease [K10023]
- C0V82_09750: ABC transporter [K10024]
- C0V82_09735: histidine/lysine/arginine/ornithine ABC transporter ATP-binding protein [K10025; EC 7.4.2.1]
- C0V82_04310: branched chain amino acid ABC transporter substrate-binding protein [K01999]
- C0V82_08905: branched-chain amino acid ABC transporter permease LivH [K01997]
- C0V82_08910: branched-chain amino acid ABC transporter permease [K01998]
- C0V82_08915: ABC transporter ATP-binding protein [K01995]
- C0V82_08920: ABC transporter ATP-binding protein [K01996]
- C0V82_24400: metal ABC transporter substrate-binding protein [K02073]
- C0V82_24395: DL-methionine transporter permease subunit [K02072]
- urtA (C0V82_24185): urea ABC transporter substrate-binding protein [K11959]
- urtB (C0V82_24190): urea ABC transporter permease subunit UrtB [K11960]
- urtC (C0V82_24195): urea ABC transporter permease subunit UrtC [K11961]
- urtD (C0V82_24200): urea ABC transporter ATP-binding protein UrtD [K11962]
- urtE (C0V82_24205): urea ABC transporter ATP-binding subunit UrtE [K11963]
- C0V82_00135: peptide ABC transporter substrate-binding protein [K15580]
- C0V82_09060: peptide ABC transporter substrate-binding protein [K15580]
- C0V82_09590: peptide ABC transporter substrate-binding protein [K15580]
- C0V82_09595: peptide ABC transporter substrate-binding protein [K15580]
- C0V82_14545: peptide ABC transporter substrate-binding protein [K15580]
- C0V82_14550: peptide ABC transporter substrate-binding protein [K15580]
- C0V82_14555: peptide ABC transporter substrate-binding protein [K15580]
- C0V82_17065: hypothetical protein [K15580]
- C0V82_25920: hypothetical protein [K15580]
- C0V82_09320: oligopeptide ABC transporter permease OppB [K15581]
- C0V82_09335: peptide ABC transporter permease [K15582]
- oppD (C0V82_09340): ABC transporter ATP-binding protein [K15583]
- C0V82_09345: oligopeptide ABC transporter ATP-binding protein OppF [K10823]
- C0V82_08580: ABC transporter substrate-binding protein [K12368]
- C0V82_21785: ABC transporter substrate-binding protein [K12368]
- C0V82_08575: peptide ABC transporter permease [K12369]
- C0V82_08570: dipeptide ABC transporter permease DppC [K12370]
- dppD (C0V82_08565): dipeptide ABC transporter ATP-binding protein DppD [K12371]
- C0V82_08560: dipeptide ABC transporter ATP-binding protein [K12372]
- C0V82_19950: ABC transporter substrate-binding protein [K13893]
- C0V82_19965: microcin ABC transporter permease [K13894]
- C0V82_19960: peptide ABC transporter permease [K13895]
- C0V82_19955: microcin ABC transporter ATP-binding protein [K13896]
- C0V82_09570: zinc ABC transporter substrate-binding protein [K09815]
- C0V82_09560: hypothetical protein [K09816]
- C0V82_09565: zinc ABC transporter ATP-binding protein ZnuC [K09817; EC 7.2.2.20]
- C0V82_07705: manganese transporter [K11707]
- C0V82_07715: manganese transporter [K11708]
- C0V82_07720: zinc ABC transporter permease [K11709]
- C0V82_07710: manganese ABC transporter ATP-binding protein [K11710; EC 7.2.2.5]
- C0V82_26380: ABC transporter [K09690]
- C0V82_26375: sugar ABC transporter ATP-binding protein [K09691; EC 7.5.2.14]
- C0V82_00945: lipoprotein-releasing system transmembrane subunit LolC [K09808]
- C0V82_00950: lipoprotein-releasing system transmembrane subunit LolC [K09808]
- C0V82_00955: ABC transporter [K09810; EC 7.6.2.-]
- ccmD (C0V82_12300): heme exporter protein CcmD [K02196]
- C0V82_12295: heme transporter HemC [K02195]
- ccmB (C0V82_09530): heme exporter protein CcmB [K02194]
- C0V82_09525: heme ABC transporter ATP-binding protein CcmA [K02193; EC 7.6.2.5]
- lptF (C0V82_04345): LPS export ABC transporter permease LptF [K07091]
- C0V82_06265: hypothetical protein [K07091]
- lptG (C0V82_04350): LPS export ABC transporter permease LptG [K11720]
- lptG (C0V82_06260): LPS export ABC transporter permease LptG [K11720]
- lptB (C0V82_07770): LPS export ABC transporter ATP-binding protein [K06861; EC 7.5.2.5]
- C0V82_10155: hypothetical protein [K09811]
- ftsE (C0V82_06565): cell division ATP-binding protein FtsE [K09812]
- C0V82_03650: ABC transporter permease [K11085; EC 7.5.2.6]
- C0V82_24490: hypothetical protein [K11004]
- C0V82_26360: peptidase C39 [K11004]
- C0V82_12540: metal ABC transporter permease [K24821]
- C0V82_18355: hypothetical protein [K12541]
- C0V82_18360: hypothetical protein [K12541]
- C0V82_21980: type I secretion system permease/ATPase [K12536]
- C0V82_05235: ABC transporter ATP-binding protein [K16012]
- cydD (C0V82_05240): thiol reductant ABC exporter subunit CydD [K16013]
- C0V82_23435: macrolide ABC transporter permease/ATP-binding protein MacB [K05685; EC 7.6.2.-]

## Compounds on the reference map, across all species
Orthophosphate; L-Glutamate; D-Glucose; Heme; Manganese; Glycine; Zinc cation; L-Alanine; L-Lysine; L-Aspartate; Glutathione; Sulfate; L-Arginine; L-Glutamine; L-Serine; Copper; L-Ornithine; L-Phenylalanine; Urea; Nitrite; Sucrose; sn-Glycerol 3-phosphate; D-Fructose; Oligopeptide; Dipeptide; Choline; Glycerol; Biotin; D-Ribose; L-Leucine; Putrescine; L-Histidine; myo-Inositol; N-Acetyl-D-glucosamine; L-Proline; L-Amino acid; D-Mannose; Cobalt ion; D-Xylose; L-Valine; Cellobiose; L-Threonine; Maltose; Adenosine; Lactose; Nitrate; Taurine; Riboflavin; L-Arabinose; HCO3-; Nickel; Inosine; Uridine; Spermidine; Thiosulfate; Deoxyguanosine; D-Galacturonate; Lipopolysaccharide; Thiamine; Xylitol; Guanosine; Mannitol; L-Isoleucine; 5-Aminolevulinate; Pectate; Cytidine; Carnitine; L-Cystine; Raffinose; Erythritol; Deoxyuridine; Deoxyadenosine; Betaine; D-Sorbitol; D-Methionine; Phospholipid; Deoxycytidine; Choline sulfate; Cyclomaltodextrin; alpha,alpha-Trehalose; Orthophosphoric monoester; Hydroxyproline; Inositol 1-phosphate; 4-Trimethylammoniobutanoate; 4-Amino-5-hydroxymethyl-2-methylpyrimidine; Sodium cation; Cyanate; D-Allose; Phthalate; Xylobiose; Bacitracin; Chitobiose; Nopaline; D-Rhamnose; Xanthosine; Lipoprotein; Maltotriose; Maltodextrin; Oleandomycin; Isomaltotriose; Digalacturonate; 2-Aminoethylphosphonate; Galactose oligosaccharide; Methyl beta-D-galactoside; (E)-4-(Trimethylammonio)but-2-enoate; Octopine; Ciprofloxacin; Melibiose; Deoxyinosine; Vitamin B12; Fe(III)hydroxamate; Fe(III)dicitrate; Fe-enterobactin; Molybdate; Norfloxacin; Capsular polysaccharide; Lipo-oligosaccharide; Teichoic acid; Hemine; Sparfloxacin; Moxifloxacin; Polymyxin B; Colistin sulfate; Fe2+; Fe3+; Alkanesulfonate; Coelichelin; AI-2; Mannopine; Nickel(2+); N-Formyl-4-amino-5-aminomethyl-2-methylpyrimidine; alpha-1,5-L-Arabinobiose; alpha-1,5-L-Arabinotriose; alpha-1,5-L-Arabinotetraose; Aldotetraouronic acid; Tungstate; D-Galactofuranose; S-Methyl-L-cysteine; Maltotetraose
